S-adenosyl-L-methionine biosynthesis in Desulfonema ishimotonii

Class: Amino-acid biosynthesis. Proteins placed by automatic annotation (unreviewed entries).

Sub-pathway: S-adenosyl-L-methionine from L-methionine
Step 1 of 1: methionine adenosyltransferase (EC 2.5.1.6). Genes: metK (DENIS_1915, A0A401FVG7)
  L-methionine + ATP + H2O = S-adenosyl-L-methionine + phosphate + diphosphate [RHEA:21080]
